DTDP-L-rhamnose biosynthesis in Candidatus Sulfurimonas baltica

Class: Carbohydrate biosynthesis. Proteins placed by automatic annotation (unreviewed entries).

Member: dTDP-4-dehydrorhamnose 3,5-epimerase (EC 5.1.3.13). Genes: rfbC (HUE88_09825, A0A7S7LU88)
  dTDP-4-dehydro-6-deoxy-alpha-D-glucose = dTDP-4-dehydro-beta-L-rhamnose [RHEA:16969]
Member: dTDP-4-dehydrorhamnose reductase (EC 1.1.1.133). Genes: rfbD (HUE88_09830, A0A7S7RME5), HUE88_03100 (A0A7S7RNQ9)
  dTDP-beta-L-rhamnose + NADP(+) = dTDP-4-dehydro-beta-L-rhamnose + NADPH + H(+) [RHEA:21796]
